One subsystem of EMBL GEMs Desulfovibrio aminophilus DSM 12254, a genome-scale metabolic model of Desulfovibrio aminophilus DSM 12254: 5 reactions and 10 genes.
The model file names no subsystems; reactions are grouped by the subsystem or pathway that their identifiers have in BiGG, VMH, KEGG or MetaCyc, so a group may be only a fragment of its pathway.

reaction | equation | compartment | EC | gene rule | PMID
Glutaminase | L-Glutamine + H2O → L-Glutamate + Ammonium | periplasm | 6.3.5.5 | WP_034609055.1 | -
Glutamine synthetase | ATP + L-Glutamate + Ammonium → ADP + L-Glutamine + H+ + Phosphate | cytosol | 6.3.1.2 | WP_027177061.1 | -
Glutamate synthase  NADH2 | 2-Oxoglutarate + L-Glutamine + H+ + NADH → 2 L-Glutamate + NAD+ | cytosol | 1.4.1.14 | WP_027175036.1 and WP_027175037.1 and WP_027175038.1 and WP_027175039.1 and WP_027175040.1 | -
Glutamate Decarboxylase | L-Glutamate + H+ → 4-Aminobutanoate + CO2 | cytosol | 4.1.1.15 | WP_027176019.1 or WP_051202575.1 | -
Glutamate synthase (NADPH) | 2-Oxoglutarate + L-Glutamine + H+ + NADPH → 2 L-Glutamate + NADP+ | cytosol | 1.4.1.13 | WP_027175040.1 and WP_027176643.1 | -

Genes: WP_027177061.1, WP_027176019.1, WP_051202575.1, WP_034609055.1, WP_027175036.1, WP_027175037.1, WP_027175038.1, WP_027175039.1, WP_027175040.1, WP_027176643.1

Subsystem: Glutamate metabolism